Organism: Paracoccus sulfuroxidans. Proteins placed by automatic annotation (unreviewed entries).

Member: phosphatidylglycerol--prolipoprotein diacylglyceryl transferase (EC 2.5.1.145). Genes: lgt (IQ24_01576, A0A562NS86)
  L-cysteinyl-[prolipoprotein] + a 1,2-diacyl-sn-glycero-3-phospho-(1'-sn-glycerol) = an S-1,2-diacyl-sn-glyceryl-L-cysteinyl-[prolipoprotein] + sn-glycerol 1-phosphate + H(+) [RHEA:56712]

Pathway: lipoprotein biosynthesis (diacylglyceryl transfer) (protein modification) in Paracoccus sulfuroxidans.
